Organism: Citrus sinensis. PlantSEED functional roles with their genes and reactions; genes were assigned by protein similarity to curated Arabidopsis enzymes.

Malonyl CoA-acyl carrier protein transacylase (EC 2.3.1.39)
  genes: orange1.1g017236m
  H+ + Malonyl-CoA + ACP <=> CoA + Malonyl-acyl-carrierprotein-
3-oxoacyl-[acyl-carrier-protein] synthase, KASII (EC 2.3.1.179)
  genes: orange1.1g023909m, orange1.1g044824m, orange1.1g011493m, orange1.1g008146m, orange1.1g045789m, orange1.1g037985m
  2 H+ + Malonyl-CoA + Palmitoyl-ACP <=> CoA + CO2 + 3-Oxostearoyl-[acp]

PlantSEED subsystem: Fatty acid biosynthesis (mitochondrial).
Class: Fatty acids
MetaCyc pathways covered: fatty acid biosynthesis (plant mitochondria)